One subsystem of EMBL GEMs Thiorhodospira sibirica ATCC 700588, a genome-scale metabolic model of Thiorhodospira sibirica ATCC 700588: 23 reactions and 22 genes.
The model file names no subsystems; reactions are grouped by the subsystem or pathway that their identifiers have in BiGG, VMH, KEGG or MetaCyc, so a group may be only a fragment of its pathway.

- D-Erythrose 4-phosphate + H2O + Phosphoenolpyruvate → 2-Dehydro-3-deoxy-D-arabino-heptonate 7-phosphate + Phosphate in the cytosol. 3-deoxy-D-arabino-heptulosonate 7-phosphate synthetase (EC 2.5.1.54), encoded by WP_006787757.1.
- 2-Dehydro-3-deoxy-D-arabino-heptonate 7-phosphate → 3-Dehydroquinate + Phosphate in the cytosol. 3-dehydroquinate synthase (EC 4.2.3.4), encoded by WP_006786955.1.
- 3-Dehydroquinate → 3-Dehydroshikimate + H2O in the cytosol. 3-dehydroquinate dehydratase, irreversible (EC 4.2.1.10), encoded by WP_006786261.1.
- 3-Dehydroshikimate + H+ + NADPH ⇌ NADP+ + Shikimate in the cytosol. Shikimate dehydrogenase (EC 1.1.1.282), encoded by WP_006786880.1.
- ATP + Shikimate → ADP + H+ + Shikimate 5-phosphate in the cytosol. Shikimate kinase (EC 2.7.1.71), encoded by WP_006786436.1.
- Phosphoenolpyruvate + Shikimate 5-phosphate ⇌ 5-O-(1-Carboxyvinyl)-3-phosphoshikimate + Phosphate in the cytosol. 3-phosphoshikimate 1-carboxyvinyltransferase (EC 2.5.1.19), encoded by WP_006788046.1.
- 5-O-(1-Carboxyvinyl)-3-phosphoshikimate → Chorismate + Phosphate in the cytosol. Chorismate synthase (EC 4.2.3.5), encoded by WP_040852742.1.
- Chorismate + L-Glutamine → Anthranilate + L-Glutamate + H+ + Pyruvate in the cytosol. Anthranilate synthase (EC 4.1.3.27), encoded by WP_006786111.1 or (WP_006786218.1 and WP_040851529.1).
- Anthranilate + 5-Phospho-alpha-D-ribose 1-diphosphate → Diphosphate + N-(5-Phospho-D-ribosyl)anthranilate in the cytosol. Anthranilate phosphoribosyltransferase (EC 2.4.2.18), encoded by WP_006786478.1.
- N-(5-Phospho-D-ribosyl)anthranilate → 1-(2-Carboxyphenylamino)-1-deoxy-D-ribulose 5-phosphate in the cytosol. Phosphoribosylanthranilate isomerase (irreversible) (EC 5.3.1.24), encoded by WP_006788039.1.
- 1-(2-Carboxyphenylamino)-1-deoxy-D-ribulose 5-phosphate + H+ → C'-(3-Indolyl)-glycerol 3-phosphate + CO2 + H2O in the cytosol. Indole-3-glycerol-phosphate synthase (EC 4.1.1.48), encoded by WP_006786481.1.
- C'-(3-Indolyl)-glycerol 3-phosphate + L-Serine → Glyceraldehyde 3-phosphate + H2O + L-Tryptophan in the cytosol. Tryptophan synthase (indoleglycerol phosphate) (EC 4.2.1.20), encoded by (WP_006788037.1 and WP_006788772.1) or (WP_006788037.1 and WP_050984918.1).
- C'-(3-Indolyl)-glycerol 3-phosphate → Glyceraldehyde 3-phosphate + Indole in the cytosol. Tryptophan synthase (indoleglycerol phosphate) (EC 4.2.1.20), encoded by WP_006788037.1.
- Indole + L-Serine → H2O + L-Tryptophan in the cytosol. Tryptophan synthase (indole) (EC 4.2.1.20), encoded by WP_006788772.1 or WP_050984918.1.
- 2-Oxoglutarate + L-Phenylalanine ⇌ L-Glutamate + Phenylpyruvate in the cytosol. Phenylalanine transaminase (EC 2.6.1.9), encoded by WP_006786357.1 or WP_006786807.1 or WP_006787651.1.
- 2-Oxoglutarate + L-Tyrosine ⇌ 3-(4-Hydroxyphenyl)pyruvate + L-Glutamate in the cytosol. Tyrosine transaminase (EC 2.6.1.1, 2.6.1.5, 2.6.1.57), encoded by WP_006786807.1 or WP_006787651.1.
- 3-(4-Hydroxyphenyl)pyruvate + CoA + Ferredoxin (oxidized form 4:2) ⇌ CO2 + H+ + 4 Hydroxyphenylacetyl CoA C29H42N7O18P3S + Ferredoxin (reduced form 4:2) in the cytosol. Indolepyruvate ferredoxin oxidoreductase (hydroxyphenylpyvurate), encoded by WP_006786311.1 and WP_006786312.1.
- CoA + Phenylpyruvate + Ferredoxin (oxidized form 4:2) ⇌ CO2 + H+ + Phenylacetyl-CoA + Ferredoxin (reduced form 4:2) in the cytosol. Indolepyruvate ferredoxin oxidoreductase (phenylpyvurate), encoded by WP_006786311.1 and WP_006786312.1.
- CoA + Indolepyruvate + Ferredoxin (oxidized form 4:2) ⇌ CO2 + H+ + Ferredoxin (reduced form 4:2) + S-2-(indol-3-yl)acetyl-CoA in the cytosol. Indolepyruvate ferredoxin oxidoreductase, encoded by WP_006786311.1 and WP_006786312.1.
- Chorismate → Prephenate in the cytosol. Chorismate mutase (EC 5.4.99.5), encoded by WP_006786486.1.
- NAD+ + Prephenate → 3-(4-Hydroxyphenyl)pyruvate + CO2 + NADH in the cytosol. Prephenate dehydrogenase (EC 1.3.1.12), encoded by WP_006788046.1.
- H+ + Prephenate → CO2 + H2O + Phenylpyruvate in the cytosol. Prephenate dehydratase (EC 4.2.1.91), encoded by WP_006786486.1.
- H+ + Indolepyruvate ⇌ CO2 + Indole 3 acetaldehyde in the cytosol. Indole 3 pyruvate decarboxylase (EC 4.1.1.74), no gene assigned.

Genes: WP_006786478.1, WP_006786111.1, WP_006786218.1, WP_040851529.1, WP_006786486.1, WP_040852742.1, WP_006787757.1, WP_006786955.1, WP_006786261.1, WP_006786481.1, WP_006786311.1, WP_006786312.1, WP_006786357.1, WP_006786807.1, WP_006787651.1, WP_006788046.1, WP_006788039.1, WP_006786880.1, WP_006786436.1, WP_006788037.1, WP_006788772.1, WP_050984918.1

Subsystem: Tyrosine, Tryptophan, and Phenylalanine Metabolism